Pathway: mTOR signaling pathway - Mustela lutreola (European mink)
KEGG pathway mlk04150
Organism: Mustela lutreola (European mink) (Eukaryotes > Animals > Mammals > Carnivora)
Genes are placed on KEGG's reference pathway by orthology. The organism may not use every step.
Class: Environmental Information Processing > Signal transduction

## Interactions and regulation (reference wiring, genes placed by orthology)
* Key: -> activation, -| inhibition, => induced expression, =| repressed expression, --- binding, -+- dissociation, ..> indirect effect, -/- lost interaction, ... state change.
* L-Leucine -| SESN2
* SESN2 -| MIOS group (MIOS, SEH1L, WDR24, WDR59, SEC13)
* MIOS group -| DEPDC5/NPRL2/NPRL3
* DEPDC5/NPRL2/NPRL3 -| RRAGA/RRAGB
* RRAGA/RRAGB --- RRAGC/RRAGD
* L-Arginine -| CASTOR1
* CASTOR1 -| MIOS group
* CASTOR1 --- CASTOR2
* SLC7A5 --- SLC3A2
* AMP -> PRKAA2/PRKAA1
* PRKAA2/PRKAA1 -> the complex of TSC1/TSC2 + TBC1D7 (phosphorylation)
* PRKAA2/PRKAA1 -| MTOR (phosphorylation)
* the complex of TSC1/TSC2 + TBC1D7 -| RHEB
* RHEB -> MTOR
* MTOR --- MLST8; TELO2; RPTOR; TTI1
* MTOR -> CLIP1; GRB10; LPIN1/LPIN3/LPIN2; RPS6KB2/RPS6KB1 (phosphorylation)
* MTOR -| ULK1/131817041 [ULK2]; EIF4EBP1 (phosphorylation)
* TELO2 --- TTI1
* EIF4EBP1 -| EIF4E2 group (EIF4E2, EIF4E, EIF4E1B, 131822113 [EIF4E], 131833528 [EIF4E])
* RPS6KB2/RPS6KB1 -> EIF4B/131838304 [EIF4B]; RPS6 group (RPS6, 131816196 [RP-S6e], 131823400 [RP-S6e], 131824390 [RP-S6e], 131825176 [RP-S6e], 131825224 [RP-S6e]) (phosphorylation)
* the complex of STK11 + STRADA/STRADB + CAB39L/CAB39 -> PRKAA2/PRKAA1 (phosphorylation)
* SLC38A9 -> LAMTOR1 group (LAMTOR1, LAMTOR2, LAMTOR3, LAMTOR4)
* LAMTOR1 group -> the complex of RRAGA/RRAGB + RRAGC/RRAGD
* the complex of RRAGA/RRAGB + RRAGC/RRAGD -> MTOR
* ATP6V1A group (ATP6V1A, ATP6V1B2, ATP6V1B1, ATP6V1C2, ATP6V1C1, ATP6V1D, ATP6V1E2, ATP6V1E1, ATP6V1F, ATP6V1G1, ATP6V1G3, ATP6V1G2, ATP6V1H, 131817394 [ATPeV1D], 131838093 [ATPeV1E]) -> LAMTOR1 group
* FNIP1/FNIP2 --- FLCN
* the complex of FLCN + FNIP1/FNIP2 -> the complex of RRAGA/RRAGB + RRAGC/RRAGD
* SKP2 -| RRAGA/RRAGB (ubiquitination)
* RNF152 -| RRAGA/RRAGB (ubiquitination)
* WNT1 group (WNT1, WNT2B, WNT2, WNT3, WNT3A, WNT4, WNT5A, WNT5B, WNT6, WNT7A, WNT7B, WNT8B, WNT8A, WNT9B, WNT9A, WNT10A, WNT10B, WNT11, WNT16) -> the complex of FZD7 group (FZD7, FZD1, FZD2, FZD3, FZD4, FZD5, FZD8, FZD6, FZD10, FZD9) + LRP5/LRP6
* the complex of FZD7 group + LRP5/LRP6 -> DVL1/DVL2/DVL3
* DVL1/DVL2/DVL3 -| GSK3B
* GSK3B -> the complex of TSC1/TSC2 + TBC1D7 (phosphorylation)
* TNF -> TNFRSF1A
* TNFRSF1A -> IKBKB
* IKBKB -| the complex of TSC1/TSC2 + TBC1D7 (phosphorylation)
* FZD7 group --- LRP5/LRP6
* DDIT4 -> the complex of TSC1/TSC2 + TBC1D7
* DEPTOR -| MTOR
* PTEN group (PTEN, 131828977 [PTEN], 131828978 [PTEN], 131829020 [PTEN]) -| Phosphatidylinositol-3,4,5-trisphosphate (phosphorylation)
* Phosphatidylinositol-3,4,5-trisphosphate -> PDPK1
* PDPK1 -> AKT3/AKT2/AKT1 (phosphorylation)
* AKT3/AKT2/AKT1 -> CHUK
* AKT3/AKT2/AKT1 -| AKT1S1; the complex of TSC1/TSC2 + TBC1D7 (phosphorylation)
* AKT1S1 -| RPTOR; MTOR
* CHUK -> MTOR (phosphorylation)
* MTOR --- RICTOR
* MTOR -> RHOA/131811641 [RHOA]; PRKCA/PRKCB/PRKCG; SGK1 (phosphorylation)
* RICTOR --- MAPKAP1; PRR5L/PRR5
* IGF1/INS -> IGF1R/INSR
* IGF1R/INSR -> GRB2; IRS1
* GRB2 -> SOS2/SOS1
* SOS2/SOS1 -> HRAS group (HRAS, KRAS, NRAS, 131810524 [NRAS])
* HRAS group -> BRAF/RAF1
* BRAF/RAF1 -> MAP2K1/MAP2K2 (phosphorylation)
* MAP2K1/MAP2K2 -> MAPK1/MAPK3 (phosphorylation)
* MAPK1/MAPK3 -> RPS6KA1 group (RPS6KA1, RPS6KA6, RPS6KA3, RPS6KA2) (phosphorylation)
* MAPK1/MAPK3 -| the complex of TSC1/TSC2 + TBC1D7 (phosphorylation)
* RPS6KA1 group -| the complex of TSC1/TSC2 + TBC1D7 (phosphorylation)
* IRS1 -> PIK3CD group (PIK3CD, PIK3CB, PIK3CA, PIK3R3, PIK3R2, PIK3R1) (phosphorylation)
* PIK3CD group -> Phosphatidylinositol-3,4,5-trisphosphate
* PIK3CD group -> MTOR (phosphorylation)
* GRB10 -| IGF1R/INSR
* RPS6KB2/RPS6KB1 -| IRS1 (phosphorylation)

## Genes
* WNT2B (131810097): protein Wnt-2b isoform X1 [K00182]
* WNT2 (131829661): protein Wnt-2 [K00182]
* WNT3 (131816623): proto-oncogene Wnt-3 isoform X1 [K00312]
* WNT3A (131832728): protein Wnt-3a isoform X1 [K00312]
* WNT4 (131809216): protein Wnt-4 isoform X1 [K00408]
* WNT5A (131824047): protein Wnt-5a isoform X1 [K00444]
* WNT5B (131838371): protein Wnt-5b isoform X1 [K00444]
* WNT6 (131827444): protein Wnt-6 [K00445]
* WNT7A (131824267): protein Wnt-7a isoform X1 [K00572]
* WNT7B (131839614): protein Wnt-7b isoform X1 [K00572]
* WNT8B (131830087): protein Wnt-8b [K00714]
* WNT8A (131831373): protein Wnt-8a [K00714]
* PIK3CD (131809015): phosphatidylinositol 4,5-bisphosphate 3-kinase catalytic subunit delta isoform isoform X1 [K00922; EC 2.7.1.153]
* PIK3CB (131824589): phosphatidylinositol 4,5-bisphosphate 3-kinase catalytic subunit beta isoform isoform X1 [K00922; EC 2.7.1.153]
* PIK3CA (131824847): phosphatidylinositol 4,5-bisphosphate 3-kinase catalytic subunit alpha isoform [K00922; EC 2.7.1.153]
* WNT9B (131816404): protein Wnt-9b [K01064]
* WNT9A (131832729): protein Wnt-9a isoform X1 [K01064]
* PTEN (131828969): phosphatidylinositol 3,4,5-trisphosphate 3-phosphatase and dual-specificity protein phosphatase PTEN isoform X1 [K01110; EC 3.1.3.16, 3.1.3.48, 3.1.3.67]
* 131828977: phosphatidylinositol-3,4,5-trisphosphate 3-phosphatase and dual-specificity protein phosphatase PTEN [K01110; EC 3.1.3.16, 3.1.3.48, 3.1.3.67]
* 131828978: phosphatidylinositol-3,4,5-trisphosphate 3-phosphatase and dual-specificity protein phosphatase PTEN [K01110; EC 3.1.3.16, 3.1.3.48, 3.1.3.67]
* 131829020: phosphatidylinositol-3,4,5-trisphosphate 3-phosphatase and dual-specificity protein phosphatase PTEN [K01110; EC 3.1.3.16, 3.1.3.48, 3.1.3.67]
* WNT10A (131827443): protein Wnt-10a [K01357]
* WNT10B (131838813): protein Wnt-10b [K01357]
* WNT11 (131840515): protein Wnt-11 [K01384]
* WNT16 (131829677): protein Wnt-16 [K01558]
* ATP6V1H (131826836): V-type proton ATPase subunit H isoform X1 [K02144]
* ATP6V1A (131825119): V-type proton ATPase catalytic subunit A [K02145; EC 7.1.2.2]
* ATP6V1B2 (131834353): V-type proton ATPase subunit B, brain isoform [K02147]
* ATP6V1B1 (131840276): V-type proton ATPase subunit B, kidney isoform [K02147]
* ATP6V1C2 (131807372): V-type proton ATPase subunit C 2 isoform X1 [K02148]
* ATP6V1C1 (131826522): V-type proton ATPase subunit C 1 [K02148]
* 131817394: V-type proton ATPase subunit D-like [K02149]
* ATP6V1D (131836706): V-type proton ATPase subunit D [K02149]
* ATP6V1E2 (131807827): V-type proton ATPase subunit E 2 [K02150]
* 131838093: V-type proton ATPase subunit E 1-like [K02150]
* ATP6V1E1 (131838350): V-type proton ATPase subunit E 1 [K02150]
* ATP6V1F (131829739): V-type proton ATPase subunit F [K02151]
* ATP6V1G1 (131812238): V-type proton ATPase subunit G 1 [K02152]
* ATP6V1G3 (131814993): V-type proton ATPase subunit G 3 isoform X1 [K02152]
* ATP6V1G2 (131834377): V-type proton ATPase subunit G 2 isoform X1 [K02152]
* FZD2 (131816463): frizzled-2 [K02235]
* FZD3 (131833459): frizzled-3 isoform X1 [K02329]
* DVL1 (131809301): segment polarity protein dishevelled homolog DVL-1 isoform X1 [K02353]
* DVL2 (131815751): segment polarity protein dishevelled homolog DVL-2 isoform X1 [K02353]
* DVL3 (131824796): segment polarity protein dishevelled homolog DVL-3 [K02353]
* FZD4 (131839511): frizzled-4 [K02354]
* FZD5 (131827515): frizzled-5 [K02375]
* FZD8 (131838318): frizzled-8 [K02375]
* FZD6 (131826518): frizzled-6 [K02376]
* FZD7 (131827565): frizzled-7 [K02432]
* FZD1 (131829356): frizzled-1 [K02432]
* PIK3R3 (131810162): phosphatidylinositol 3-kinase regulatory subunit gamma isoform X1 [K02649]
* PIK3R2 (131823754): phosphatidylinositol 3-kinase regulatory subunit beta [K02649]
* PIK3R1 (131832309): phosphatidylinositol 3-kinase regulatory subunit alpha isoform X1 [K02649]
* PRKCA (131815964): protein kinase C alpha type [K02677; EC 2.7.11.13]
* HRAS (131818337): GTPase HRas isoform X1 [K02833]
* FZD10 (131811657): frizzled-10 [K02842]
* FZD9 (131819986): frizzled-9 [K02842]
* RPS6 (131813038): small ribosomal subunit protein eS6 [K02991]
* 131816196: small subunit ribosomal protein S6e [K02991]
* 131823400: small subunit ribosomal protein S6e [K02991]
* 131824390: small subunit ribosomal protein S6e [K02991]
* 131825176: small subunit ribosomal protein S6e [K02991]
* 131825224: small subunit ribosomal protein S6e [K02991]
* LRP5 (131816811): low-density lipoprotein receptor-related protein 5 [K03068]
* LRP6 (131839032): low-density lipoprotein receptor-related protein 6 isoform X1 [K03068]
* GSK3B (131825080): glycogen synthase kinase-3 beta isoform X1 [K03083; EC 2.7.11.26]
* SOS2 (131836536): son of sevenless homolog 2 isoform X1 [K03099]
* SOS1 (131840500): son of sevenless homolog 1 isoform X1 [K03099]
* TNF (131834372): tumor necrosis factor isoform X1 [K03156]
* TNFRSF1A (131838434): tumor necrosis factor receptor superfamily member 1A [K03158]
* WNT1 (131837931): proto-oncogene Wnt-1 [K03209]
* 131838304: translation initiation factor 4B [K03258]
* EIF4B (131838711): eukaryotic translation initiation factor 4B isoform X1 [K03258]
* 131822113: translation initiation factor 4E [K03259]
* EIF4E2 (131827330): eukaryotic translation initiation factor 4E type 2 isoform X1 [K03259]
* EIF4E (131830096): eukaryotic translation initiation factor 4E isoform X1 [K03259]
* EIF4E1B (131831136): eukaryotic translation initiation factor 4E type 1B [K03259]
* 131833528: translation initiation factor 4E [K03259]
* SKP2 (131831657): S-phase kinase-associated protein 2 [K03875]
* GRB2 (131816784): growth factor receptor-bound protein 2 [K04364]
* BRAF (131829849): serine/threonine-protein kinase B-raf isoform X1 [K04365; EC 2.7.11.1]
* RAF1 (131824239): RAF proto-oncogene serine/threonine-protein kinase isoform X1 [K04366; EC 2.7.11.1]
* MAP2K1 (131835957): dual specificity mitogen-activated protein kinase kinase 1 isoform X1 [K04368; EC 2.7.12.2]
* MAP2K2 (131823312): dual specificity mitogen-activated protein kinase kinase 2 [K04369; EC 2.7.12.2]
* LAMTOR3 (131829990): ragulator complex protein LAMTOR3 [K04370]
* MAPK1 (131811758): mitogen-activated protein kinase 1 [K04371; EC 2.7.11.24]
* MAPK3 (131820131): mitogen-activated protein kinase 3 [K04371; EC 2.7.11.24]
* RPS6KA1 (131809073): ribosomal protein S6 kinase alpha-1 isoform X1 [K04373; EC 2.7.11.1]
* RPS6KA6 (131821223): ribosomal protein S6 kinase alpha-6 isoform X1 [K04373; EC 2.7.11.1]
* RPS6KA3 (131822216): ribosomal protein S6 kinase alpha-3 isoform X1 [K04373; EC 2.7.11.1]
* RPS6KA2 (131833369): ribosomal protein S6 kinase alpha-2 isoform X1 [K04373; EC 2.7.11.1]
* AKT3 (131815063): RAC-gamma serine/threonine-protein kinase isoform X1 [K04456; EC 2.7.11.1]
* AKT2 (131817507): RAC-beta serine/threonine-protein kinase isoform X1 [K04456; EC 2.7.11.1]
* AKT1 (131837056): RAC-alpha serine/threonine-protein kinase [K04456; EC 2.7.11.1]
* CHUK (131828549): inhibitor of nuclear factor kappa-B kinase subunit alpha isoform X1 [K04467; EC 2.7.11.10]
* 131811641: transforming protein RhoA-like [K04513]
* RHOA (131823928): transforming protein RhoA [K04513]
* INS (131817733): insulin isoform X1 [K04526]
* INSR (131823456): insulin receptor isoform X1 [K04527; EC 2.7.10.1]
* RPS6KB2 (131816533): ribosomal protein S6 kinase beta-2 isoform X1 [K04688; EC 2.7.11.1]
* RPS6KB1 (131816894): ribosomal protein S6 kinase beta-1 isoform X1 [K04688; EC 2.7.11.1]
* IGF1R (131835676): insulin-like growth factor 1 receptor [K05087; EC 2.7.10.1]
* IGF1 (131839335): insulin-like growth factor I isoform X1 [K05459]
* PDPK1 (131819765): 3-phosphoinositide-dependent protein kinase 1 isoform X1 [K06276; EC 2.7.11.1]
* SLC3A2 (131814279): 4F2 cell-surface antigen heavy chain [K06519]
* PRKAA2 (131808931): 5'-AMP-activated protein kinase catalytic subunit alpha-2 isoform X1 [K07198; EC 2.7.11.31]
* PRKAA1 (131831692): 5'-AMP-activated protein kinase catalytic subunit alpha-1 isoform X1 [K07198; EC 2.7.11.31]
* MTOR (131810411): serine/threonine-protein kinase mTOR [K07203; EC 2.7.11.1]
* RPTOR (131816256): regulatory-associated protein of mTOR isoform X1 [K07204]
* EIF4EBP1 (131820306): eukaryotic translation initiation factor 4E-binding protein 1 [K07205]
* TSC1 (131812183): hamartin isoform X1 [K07206]
* TSC2 (131819373): tuberin isoform X1 [K07207]
* RHEB (131829961): GTP-binding protein Rheb [K07208]
* IKBKB (131820342): inhibitor of nuclear factor kappa-B kinase subunit beta isoform X1 [K07209; EC 2.7.11.10]
* STK11 (131823185): serine/threonine-protein kinase STK11 isoform X1 [K07298; EC 2.7.11.1]
* KRAS (131838926): GTPase KRas isoform X1 [K07827]
* NRAS (131810307): GTPase NRas isoform X1 [K07828]
* 131810524: LOW QUALITY PROTEIN: GTPase NRas-like [K07828]
* MLST8 (131819135): target of rapamycin complex subunit LST8 isoform X1 [K08266]
* RICTOR (131831679): rapamycin-insensitive companion of mTOR [K08267]
* 131817041: serine/threonine-protein kinase ULK2 isoform X1 [K08269; EC 2.7.11.1]
* DDIT4 (131828848): DNA damage-inducible transcript 4 protein [K08270]
* STRADA (131816914): STE20-related kinase adapter protein alpha [K08271]
* CAB39L (131813916): calcium binding protein 39 [K08272]
* CAB39 (131827355): calcium binding protein 39 [K08272]
* FLCN (131816110): folliculin [K09594]
* CLIP1 (131811266): CAP-Gly domain-containing linker protein 1 [K10421]
* TELO2 (131819917): telomere length regulation protein TEL2 homolog [K11137]
* SGK1 (131833777): serine/threonine-protein kinase Sgk1 isoform X1 [K13302; EC 2.7.11.1]
* SLC7A5 (131818255): solute carrier family 7 (L-type amino acid transporter), member 5 [K13780]
* SEC13 (131824220): protein SEC13 homolog [K14004]
* SEH1L (131811207): nucleoporin SEH1 [K14299]
* SLC38A9 (131832240): solute carrier family 38 (sodium-coupled neutral amino acid transporter), member 9 [K14995]
* RNF152 (131811179): E3 ubiquitin-protein ligase RNF152 [K15705; EC 2.3.2.27]
* LPIN1 (131807361): phosphatidate phosphatase LPIN1 isoform X1 [K15728; EC 3.1.3.4]
* LPIN3 (131807622): phosphatidate phosphatase LPIN3 isoform X1 [K15728; EC 3.1.3.4]
* LPIN2 (131811833): phosphatidate phosphatase LPIN2 isoform X1 [K15728; EC 3.1.3.4]
* IRS1 (131827381): insulin receptor substrate 1 [K16172]
* AKT1S1 (131818026): proline-rich AKT1 substrate 1 isoform X1 [K16184]
* RRAGA (131812232): ras-related GTP-binding protein A [K16185]
* RRAGB (131821257): ras-related GTP-binding protein B isoform X1 [K16185]
* RRAGC (131810282): ras-related GTP-binding protein C [K16186]
* RRAGD (131833606): ras-related GTP-binding protein D [K16186]
* STRADB (131827571): STE20-related kinase adapter protein beta [K17532]
* PRKCB (131819600): protein kinase C beta type isoform X1 [K19662; EC 2.7.11.13]
* PRKCG (131818861): protein kinase C gamma type [K19663; EC 2.7.11.13]
* GRB10 (131829157): growth factor receptor-bound protein 10 [K20064]
* SESN2 (131809645): sestrin-2 [K20394]
* TBC1D7 (131834617): TBC1 domain family member 7 [K20396]
* LAMTOR1 (131808056): ragulator complex protein LAMTOR1 [K20397]
* LAMTOR2 (131814427): ragulator complex protein LAMTOR2 [K20398]
* LAMTOR4 (131819165): ragulator complex protein LAMTOR4 [K20399]
* FNIP1 (131832008): folliculin-interacting protein 1 [K20400]
* FNIP2 (131831905): folliculin-interacting protein 2 [K20401]
* DEPTOR (131826455): DEP domain-containing mTOR-interacting protein [K20402]
* TTI1 (131807673): TELO2-interacting protein 1 [K20403]
* DEPDC5 (131811068): SEA/GATOR complex protein SEA1/DEPDC5 [K20404]
* NPRL2 (131823968): nitrogen permease regulator 2 [K20405]
* NPRL3 (131819785): nitrogen permease regulator 3 [K20406]
* MIOS (131829425): SEA/GATOR complex protein SEA4/MIOS [K20407]
* WDR24 (131819220): SEA/GATOR complex protein SEA2/WDR24 [K20408]
* WDR59 (131817471): SEA/GATOR complex protein SEA3/WDR59 [K20409]
* MAPKAP1 (131812939): target of rapamycin complex 2 subunit MAPKAP1/AVO1 [K20410]
* PRR5L (131811410): proline-rich protein 5 [K20411]
* PRR5 (131839602): proline-rich protein 5 [K20411]
* ULK1 (131811225): serine/threonine-protein kinase ULK1 isoform X1 [K21357; EC 2.7.11.1]
* CASTOR1 (131811307): cytosolic arginine sensor for mTORC1 subunit 1 [K23080]
* CASTOR2 (131819378): cytosolic arginine sensor for mTORC1 subunit 2 [K23081]
